Organism: Brachypodium distachyon
Source: MapMan bin assignment (PLAZA 5.0)

Genes assigned to this bin (1):
- LOC100837315 (NAD(P)H-quinone oxidoreductase subunit T, chloroplastic)

MapMan bin: Photosynthesis > photophosphorylation > chlororespiration > NADH dehydrogenase-like (NDH) complex > electron donor-binding subcomplex E > component NdhT
Identifier: 1.1.8.1.5.2
Parent bin: Photosynthesis > photophosphorylation > chlororespiration > NADH dehydrogenase-like (NDH) complex > electron donor-binding subcomplex E
